Cell cycle organisation > cell cycle control > regulation > MuvB/DREAM regulatory complexes > E2F-DP dimer > component E2F
Oropetium thomaeum, MapMan bin assignment (PLAZA 5.0)

Identifier: 13.1.2.1.4.1
Parent bin: Cell cycle organisation > cell cycle control > regulation > MuvB/DREAM regulatory complexes > E2F-DP dimer

Genes assigned to this bin (4):
Ot_Chr1_g11375 Ot_Chr2_g10910 Ot_Chr6_g08647 Ot_Chr6_g23835
